Protein modification > targeting peptide maturation > mitochondrion > IMP inner mitochondrial membrane signal peptidase heterodimer > component IMP2
Oropetium thomaeum, MapMan bin assignment (PLAZA 5.0)

Identifier: 18.11.2.1.2
Parent bin: Protein modification > targeting peptide maturation > mitochondrion > IMP inner mitochondrial membrane signal peptidase heterodimer

Genes assigned to this bin (2):
- Ot_Chr4_g00078
- Ot_Chr6_g25672
